Organism: Bosea vaviloviae Vaf18, genome GCF_001741865.1 (Alphaproteobacteria); 4 of 7 orthologous groups of one pathway present.

- Dcd, dCTP deaminase (COG0717; EC 3.5.4.13): BHK69_RS05445 (WP_069689218.1, 343 aa)
- Dut, dUTP pyrophosphatase (dUTPase) (COG0756; EC 3.6.1.23): BHK69_RS05175 (WP_069689173.1, 163 aa)
- ThyA, Thymidylate synthase (COG0207; EC 2.1.1.45): BHK69_RS24930 (WP_069692460.1, 269 aa)
- Tmk, Thymidylate kinase (COG0125; EC 2.7.4.9): BHK69_RS19825 (WP_199578958.1, 211 aa)
Not found in this genome: NrdD (COG1328), Dut2 (COG4508), ThyX (COG1351)

Pathway or system: Thymidylate biosynthesis.
